RNA polymerase in Lentisphaera profundi SAORIC-696

Genome GCF_028728065.1 (Other_Bacteria); 7 of 16 orthologous groups present.

- RpoA, DNA-directed RNA polymerase, alpha subunit/40 kD subunit (COG0202): PQO03_RS18995 (WP_274152595.1, 341 aa)
- RpoB, DNA-directed RNA polymerase, beta subunit/140 kD subunit (COG0085): PQO03_RS12820 (WP_274153589.1, 1263 aa)
- RpoC, DNA-directed RNA polymerase, beta' subunit/160 kD subunit (COG0086): PQO03_RS12815 (WP_274153588.1, 1423 aa)
- RpoD, DNA-directed RNA polymerase, sigma subunit (sigma70/sigma32) (COG0568): PQO03_RS09215 (WP_274149758.1, 279 aa), PQO03_RS16890 (WP_274151933.1, 273 aa), PQO03_RS17495 (WP_274152134.1, 282 aa), PQO03_RS18970 (WP_274152590.1, 274 aa), PQO03_RS21300 (WP_274153226.1, 404 aa)
- RpoE, DNA-directed RNA polymerase specialized sigma subunit, sigma24 family (COG1595): PQO03_RS00315 (WP_274150476.1, 179 aa), PQO03_RS00390 (WP_274151848.1, 170 aa), PQO03_RS00495 (WP_274150508.1, 198 aa), PQO03_RS00635 (WP_274150535.1, 201 aa), PQO03_RS00750 (WP_274150558.1, 199 aa), PQO03_RS00915 (WP_274150591.1, 197 aa), PQO03_RS00995 (WP_274150607.1, 195 aa), PQO03_RS01090 (WP_274150626.1, 195 aa), PQO03_RS01100 (WP_274150628.1, 199 aa), PQO03_RS01130 (WP_274150634.1, 199 aa), PQO03_RS01540 (WP_274150715.1, 392 aa), PQO03_RS01600 (WP_274150727.1, 163 aa), PQO03_RS01680 (WP_274150742.1, 203 aa), PQO03_RS02825 (WP_274150956.1, 199 aa), PQO03_RS02925 (WP_274150985.1, 195 aa), PQO03_RS02970 (WP_274151000.1, 191 aa), PQO03_RS03545 (WP_274151166.1, 196 aa), PQO03_RS03685 (WP_274151207.1, 195 aa), PQO03_RS03785 (WP_274151240.1, 186 aa), PQO03_RS03980 (WP_274151305.1, 193 aa), PQO03_RS04150 (WP_274151358.1, 201 aa), PQO03_RS04325 (WP_274151412.1, 173 aa), PQO03_RS04815 (WP_274151556.1, 197 aa), PQO03_RS05005 (WP_274151624.1, 176 aa), PQO03_RS05030 (WP_274151630.1, 183 aa), PQO03_RS05110 (WP_274151648.1, 172 aa), PQO03_RS05135 (WP_274151654.1, 170 aa), PQO03_RS05545 (WP_274151772.1, 201 aa), PQO03_RS05665 (WP_274148559.1, 200 aa), PQO03_RS05695 (WP_274148568.1, 200 aa), PQO03_RS06360 (WP_274148813.1, 170 aa), PQO03_RS06460 (WP_274148845.1, 200 aa), PQO03_RS06640 (WP_274148910.1, 193 aa), PQO03_RS06885 (WP_274148996.1, 202 aa), PQO03_RS07045 (WP_274149060.1, 202 aa), PQO03_RS07120 (WP_274149086.1, 185 aa), PQO03_RS07245 (WP_274149127.1, 200 aa), PQO03_RS07680 (WP_274149280.1, 173 aa), PQO03_RS08325 (WP_274149448.1, 175 aa), PQO03_RS10665 (WP_274150249.1, 200 aa), PQO03_RS11340 (WP_274150376.1, 198 aa), PQO03_RS12105 (WP_274153453.1, 199 aa), PQO03_RS12265 (WP_274153483.1, 200 aa), PQO03_RS12310 (WP_274153491.1, 195 aa), PQO03_RS12395 (WP_274153507.1, 181 aa), PQO03_RS12620 (WP_274153550.1, 197 aa), PQO03_RS12675 (WP_274153560.1, 202 aa), PQO03_RS13340 (WP_274153687.1, 174 aa), PQO03_RS13635 (WP_274153745.1, 199 aa), PQO03_RS13695 (WP_274153757.1, 200 aa), PQO03_RS13715 (WP_274153761.1, 199 aa), PQO03_RS13745 (WP_274153766.1, 200 aa), PQO03_RS14110 (WP_274153835.1, 184 aa), PQO03_RS14130 (WP_274153839.1, 196 aa), PQO03_RS14400 (WP_274153887.1, 195 aa), PQO03_RS14475 (WP_274153901.1, 193 aa), PQO03_RS15380 (WP_274154076.1, 172 aa), PQO03_RS15590 (WP_274154118.1, 198 aa), PQO03_RS15895 (WP_274154177.1, 200 aa), PQO03_RS16005 (WP_274154198.1, 143 aa), PQO03_RS16170 (WP_274154231.1, 201 aa), PQO03_RS16340 (WP_274154262.1, 108 aa), PQO03_RS16755 (WP_274151893.1, 190 aa), PQO03_RS17255 (WP_274152055.1, 192 aa), PQO03_RS17315 (WP_274152076.1, 200 aa), PQO03_RS17340 (WP_274152083.1, 196 aa), PQO03_RS17370 (WP_274152091.1, 196 aa), PQO03_RS17450 (WP_274152115.1, 200 aa), PQO03_RS17615 (WP_274152162.1, 201 aa), PQO03_RS17945 (WP_274152267.1, 197 aa), PQO03_RS18185 (WP_274152342.1, 195 aa), PQO03_RS18215 (WP_274152352.1, 199 aa), PQO03_RS19115 (WP_274152634.1, 192 aa), PQO03_RS19195 (WP_274152660.1, 176 aa), PQO03_RS20115 (WP_274152923.1, 186 aa), PQO03_RS20150 (WP_274152932.1, 240 aa), PQO03_RS20285 (WP_274152975.1, 212 aa), PQO03_RS20375 (WP_274152994.1, 179 aa), PQO03_RS20380 (WP_274152995.1, 194 aa), PQO03_RS21240 (WP_274153214.1, 181 aa), PQO03_RS21875 (WP_274153334.1, 199 aa)
- RpoN, DNA-directed RNA polymerase specialized sigma subunit, sigma54 homolog (COG1508): PQO03_RS11290 (WP_274150366.1, 470 aa)
- RpoZ, DNA-directed RNA polymerase, subunit K/omega (COG1758): PQO03_RS15155 (WP_274154032.1, 73 aa)
Not found in this genome: RpoE (COG3343), RpoEps (COG5503), RpoF (COG1460), FliA (COG1191), RPB5 (COG2012), RPB7 (COG1095), RPB9 (COG1594), RPB11 (COG1761), RPC10 (COG1996)
